MapMan bin: Solute transport > channels > copper cation channel (COPT)
Species: Asparagus officinalis
Database: MapMan bin assignment (PLAZA 5.0)
Identifier: 24.3.12
Parent bin: Solute transport > channels

Genes assigned to this bin (3):
- evm.TU.AsparagusV1_02.68.V1.1
- evm.TU.AsparagusV1_03.1070.V1.1
- evm.TU.AsparagusV1_07.98.V1.1
